Na+-translocating Fd:NADH oxidoreductase in Dorea formicigenerans ATCC 27755

Genome GCF_025150245.1 (Clostridia); 6 of 6 orthologous groups present.

- RnfA, Na+-translocating ferredoxin:NAD+ oxidoreductase RNF, RnfA subunit (COG4657; EC 7.2.1.2): NQ560_RS07280 (WP_005332884.1, 194 aa)
  2 reduced [2Fe-2S]-[ferredoxin] + Na(+)(in) + NAD(+) + H(+) = 2 oxidized [2Fe-2S]-[ferredoxin] + Na(+)(out) + NADH
- RnfB, Na+-translocating ferredoxin:NAD+ oxidoreductase RNF, RnfB subunit (COG2878; EC 7.2.1.2): NQ560_RS07285 (WP_005332883.1, 263 aa)
  2 reduced [2Fe-2S]-[ferredoxin] + Na(+)(in) + NAD(+) + H(+) = 2 oxidized [2Fe-2S]-[ferredoxin] + Na(+)(out) + NADH
- RnfC, Na+-translocating ferredoxin:NAD+ oxidoreductase  RNF, RnfC subunit (COG4656; EC 7.2.1.2): NQ560_RS07260 (WP_005332896.1, 439 aa)
  2 reduced [2Fe-2S]-[ferredoxin] + Na(+)(in) + NAD(+) + H(+) = 2 oxidized [2Fe-2S]-[ferredoxin] + Na(+)(out) + NADH
- RnfD, Na+-translocating ferredoxin:NAD+ oxidoreductase  RNF, RnfD subunit (COG4658; EC 7.2.1.2): NQ560_RS07265 (WP_040015481.1, 309 aa)
  2 reduced [2Fe-2S]-[ferredoxin] + Na(+)(in) + NAD(+) + H(+) = 2 oxidized [2Fe-2S]-[ferredoxin] + Na(+)(out) + NADH
- RnfE, Na+-translocating ferredoxin:NAD+ oxidoreductase  RNF, RnfE subunit (COG4660; EC 7.2.1.2): NQ560_RS07275 (WP_005332885.1, 239 aa)
  2 reduced [2Fe-2S]-[ferredoxin] + Na(+)(in) + NAD(+) + H(+) = 2 oxidized [2Fe-2S]-[ferredoxin] + Na(+)(out) + NADH
- RnfG, Na+-translocating ferredoxin:NAD+ oxidoreductase RNF, RnfG subunit (COG4659; EC 7.2.1.2): NQ560_RS07270 (WP_005332886.1, 197 aa)
  2 reduced [2Fe-2S]-[ferredoxin] + Na(+)(in) + NAD(+) + H(+) = 2 oxidized [2Fe-2S]-[ferredoxin] + Na(+)(out) + NADH
